Degradation of flavonoids - Pseudomonas azerbaijanorientalis
KEGG pathway paze00946
Organism: Pseudomonas azerbaijanorientalis (Prokaryotes > Bacteria > other Gammaproteobacteria > Pseudomonas)
Projected from a reference pathway through KEGG orthologs, so not all of it need apply to this organism.
Class: Metabolism > Biosynthesis of other secondary metabolites

[Reactions]
- Daidzin => Daidzein. Daidzin + H2O <=> Daidzein + beta-D-Glucose (R13051, EC 3.2.1.21). Catalysed by beta-glucosidase: bglX (KSS91_07010).
- Genistin => Genistein. Genistin + H2O <=> Genistein + beta-D-Glucose (R13052, EC 3.2.1.21). Catalysed by beta-glucosidase: bglX.
- Isoquercitrin => Quercetin. Isoquercitrin + H2O <=> Quercetin + beta-D-Glucose (R13065, EC 3.2.1.21). Catalysed by beta-glucosidase: bglX.
- Naringenin 7-O-beta-D-glucoside => Naringenin. Naringenin 7-O-beta-D-glucoside + H2O <=> Naringenin + beta-D-Glucose (R13081, EC 3.2.1.21). Catalysed by beta-glucosidase: bglX.
